# beta-Lactam resistance - Pediococcus damnosus
KEGG pathway pdm01501
Organism: Pediococcus damnosus (Prokaryotes > Bacteria > Bacilli > Pediococcus)
Projected from a reference pathway through KEGG orthologs, so not all of it need apply to this organism.
Only part of this genome's gene assignments is listed here.
Class: Human Diseases > Drug resistance: antimicrobial

The beta-lactam antibiotics are the most widely used group of antibiotics, which exert their effect by interfering with the structural crosslinking of peptidoglycans in bacterial cell walls. Over the past decades, a rapid increase in the number of beta-lactam-resistant clinical isolates is observed. Bacterial resistance to beta-lactam antibiotics can be achieved by any of the following strategies: producing inactivating enzymes called beta-lactamases, altering the beta-lactam targets of penicillin-binding proteins (PBPs), reducing transport of beta-lactams into the periplasmic space via changes in porins, and using the mechanisms for exclusion of beta-lactams by way of efflux pumps. Resistance may result from intrinsic properties of organisms, through gene mutations, and through plasmid- and transposon-specified genes.

Interactions and regulation (reference wiring, genes placed by orthology):
- beta-Lactam antibiotics indirectly activates ADU72_0589 [oppA].

Genes:
- ADU72_0589: Oligopeptide ABC transporter, periplasmic oligopeptide-binding protein OppA [K15580]
